Coenzyme F0 biosynthesis in Micromonospora citrea

Class: Cofactor biosynthesis. Proteins placed by automatic annotation (unreviewed entries).

Member: 5-amino-6-(D-ribitylamino)uracil--L-tyrosine 4-hydroxyphenyl transferase (EC 2.5.1.147); 7,8-didemethyl-8-hydroxy-5-deazariboflavin synthase (EC 4.3.1.32). Genes: GA0070606_2259 (A0A1C6UK21)
  5-amino-6-(D-ribitylamino)uracil + L-tyrosine + S-adenosyl-L-methionine = 5-amino-5-(4-hydroxybenzyl)-6-(D-ribitylimino)-5,6-dihydrouracil + 2-iminoacetate + 5'-deoxyadenosine + L-methionine + H(+) [RHEA:55200]
  5-amino-5-(4-hydroxybenzyl)-6-(D-ribitylimino)-5,6-dihydrouracil + S-adenosyl-L-methionine = 7,8-didemethyl-8-hydroxy-5-deazariboflavin + 5'-deoxyadenosine + L-methionine + NH4(+) + H(+) [RHEA:55204]
